MapMan bin: Coenzyme metabolism > tetrahydrofolate metabolism > pterin biosynthesis > GTP-cyclohydrolase (GCH1)
Species: Cenchrus purpureus
Database: MapMan bin assignment (PLAZA 5.0)
Identifier: 7.5.2.1
Parent bin: Coenzyme metabolism > tetrahydrofolate metabolism > pterin biosynthesis

Genes assigned to this bin (2):
- GWHGAORA020854
- GWHGAORA063481
